Organism: Viridibacillus arvi. Proteins placed by automatic annotation (unreviewed entries).

Sub-pathway: heme O from protoheme
Step 1 of 1: heme o synthase (EC 2.5.1.141). Genes: ctaB (AMD00_13645, A0A0M0LER1), ctaB (AMD00_05850, A0A0M0LMP4)
  heme b + (2E,6E)-farnesyl diphosphate + H2O = Fe(II)-heme o + diphosphate [RHEA:28070]

Pathway: heme O biosynthesis (porphyrin-containing compound metabolism) in Viridibacillus arvi.
